Nucleotide Salvage Pathway in Methylophaga nitratireducenticrescens JAM1
Subsystem of EMBL GEMs Methylophaga nitratireducenticrescens JAM1, a genome-scale metabolic model of Methylophaga nitratireducenticrescens JAM1. It holds 82 reactions and 49 genes.
The model file names no subsystems; reactions are grouped by the subsystem or pathway that their identifiers have in BiGG, VMH, KEGG or MetaCyc, so a group may be only a fragment of its pathway.

1. Adenylate kinase (ADK1), EC 2.7.4.3
   AMP + ATP <-> 2 ADP  (cytosol)
   Genes: WP_014708121.1

2. Adentylate kinase (GTP) (ADK3), EC 2.7.4.4
   AMP + GTP <-> ADP + GDP  (cytosol)
   Genes: WP_014708121.1

3. Adenylate cyclase (ADNCYC), EC 4.6.1.1
   ATP -> CAMP + Diphosphate  (cytosol)
   Genes: WP_014705368.1 or WP_014705847.1

4. 3',5'-cyclic-nucleotide phosphodiesterase (PDE1), EC 3.1.4.53
   CAMP + H2O -> AMP + H+  (cytosol)
   Genes: WP_048480970.1 or WP_089418548.1

5. Adenine phosphoribosyltransferase (ADPT), EC 2.4.2.8
   Adenine + 5-Phospho-alpha-D-ribose 1-diphosphate -> AMP + Diphosphate  (cytosol)
   Genes: WP_014707282.1

6. Ap4A synthetase (AP4AS), EC 2.7.7
   2 ATP + H+ -> P1,P4-Bis(5'-adenosyl) tetraphosphate + Diphosphate  (cytosol)
   Genes: WP_014706127.1

7. Ap4A hydrolase (AP4AH), EC 3.6.1.41
   P1,P4-Bis(5'-adenosyl) tetraphosphate + H2O -> 2 ADP + 2 H+  (cytosol)
   Genes: WP_014706193.1

8. ATP amine hydrolysis (spontaneous) (ATPHs), EC 3.5.4.18
   ATP + H+ + H2O -> ITP + Ammonium  (cytosol)
   Genes: none (spontaneous)

9. Adentylate kinase (ITP) (ADK4)
   AMP + ITP <-> ADP + IDP  (cytosol)
   Genes: WP_014708121.1

10. Nucleoside triphosphate pyrophosphorylase (itp) (NTPP9), EC 3.6.1.8
   H2O + ITP -> H+ + IMP + Diphosphate  (cytosol)
   Genes: WP_014707075.1 or WP_014708193.1

11. 5'-nucleotidase (IMP) (NTD11), EC 3.1.3.5
   H2O + IMP -> Inosine + Phosphate  (cytosol)
   Genes: WP_041354362.1

12. Purine-nucleoside phosphorylase (Inosine) (PUNP5), EC 2.4.2.15
   Inosine + Phosphate <-> Hypoxanthine + Alpha-D-Ribose 1-phosphate  (cytosol)

13. Hypoxanthine dehydrogenase (HXAND), EC 1.17.1.4
   H2O + Hypoxanthine + NAD+ -> H+ + NADH + Xanthine  (cytosol)
   Genes: WP_014705610.1 or WP_014705612.1

14. Xanthine dehydrogenase (XAND), EC 1.17.1.4
   H2O + NAD+ + Xanthine -> H+ + NADH + Urate  (cytosol)
   Genes: WP_014705610.1 or WP_014705612.1

15. Hypoxanthine phosphoribosyltransferase (Hypoxanthine) (HXPRT), EC 2.4.2.8
   Hypoxanthine + 5-Phospho-alpha-D-ribose 1-diphosphate -> IMP + Diphosphate  (cytosol)
   Genes: WP_014706451.1

16. Purine-nucleoside phosphorylase (Deoxyinosine) (PUNP6), EC 2.4.2.4
   Deoxyinosine + Phosphate <-> 2-Deoxy-D-ribose 1-phosphate + Hypoxanthine  (cytosol)

17. Purine-nucleoside phosphorylase (Deoxyguanosine) (PUNP4), EC 2.4.2.4
   Deoxyguanosine + Phosphate <-> 2-Deoxy-D-ribose 1-phosphate + Guanine  (cytosol)

18. Guanine phosphoribosyltransferase (GUAPRT), EC 2.4.2.8
   Guanine + 5-Phospho-alpha-D-ribose 1-diphosphate -> GMP + Diphosphate  (cytosol)
   Genes: WP_014706451.1

19. Guanylate kinase (GMP:ATP) (GK1), EC 2.7.4.8
   ATP + GMP <-> ADP + GDP  (cytosol)
   Genes: WP_014708175.1

20. 5'-nucleotidase (GMP) (NTD9), EC 3.1.3.5
   GMP + H2O -> Guanosine + Phosphate  (cytosol)
   Genes: WP_041354362.1

21. Purine-nucleoside phosphorylase (Guanosine) (PUNP3), EC 2.4.2.15
   Guanosine + Phosphate <-> Guanine + Alpha-D-Ribose 1-phosphate  (cytosol)

22. Cytosine deaminase (CSND), EC 3.5.4.1
   Cytosine + H+ + H2O -> Ammonium + Uracil  (cytosol)
   Genes: WP_014705968.1

23. Uracil phosphoribosyltransferase (UPPRT), EC 2.4.2.9
   5-Phospho-alpha-D-ribose 1-diphosphate + Uracil -> Diphosphate + UMP  (cytosol)
   Genes: WP_041354201.1

24. 5'-nucleotidase (UMP) (NTD2), EC 3.1.3.5
   H2O + UMP -> Phosphate + Uridine  (cytosol)
   Genes: WP_041354362.1

25. Uridine kinase  ATPUridine (URIK1), EC 2.7.1.48
   ATP + Uridine -> ADP + H+ + UMP  (cytosol)

26. UMP kinase (UMPK), EC 2.7.4.4
   ATP + UMP <-> ADP + UDP  (cytosol)
   Genes: WP_014706342.1 or WP_014706538.1

27. Cytidylate kinase (CMP) (CYTK1), EC 2.7.4.25
   ATP + CMP <-> ADP + CDP  (cytosol)
   Genes: WP_014706538.1

28. Nucleoside-diphosphate kinase (ATP:CDP) (NDPK3), EC 2.7.4.6
   ATP + CDP <-> ADP + CTP  (cytosol)
   Genes: WP_014707719.1

29. Nucleoside triphosphate pyrophosphorylase (ctp) (NTPP4), EC 3.6.1.8
   CTP + H2O -> CMP + H+ + Diphosphate  (cytosol)
   Genes: WP_014707075.1

30. Ribonucleoside triphosphate reductase  CTP (RNTR3), EC 1.17.4.2
   CTP + Reduced thioredoxin -> DCTP + H2O + Oxidized thioredoxin  (cytosol)
   Genes: WP_014705689.1 or WP_014708206.1

31. DCTP deaminase (DCTPD), EC 3.5.4.13
   DCTP + H+ + H2O -> DUTP + Ammonium  (cytosol)
   Genes: WP_041354455.1

32. DUTP diphosphatase (DUTPDP), EC 3.6.1.23
   DUTP + H2O -> DUMP + H+ + Diphosphate  (cytosol)
   Genes: WP_014707075.1 or WP_041354601.1

33. 5'-nucleotidase (dUMP) (NTD1), EC 3.1.3.89
   DUMP + H2O -> Deoxyuridine + Phosphate  (cytosol)
   Genes: WP_041354362.1

34. Deoxyuridine kinase (ATP:Deoxyuridine) (DURIK1), EC 2.7.1.21
   ATP + Deoxyuridine -> ADP + DUMP + H+  (cytosol)

35. Thymidylate synthase (TMDS), EC 2.1.1.45
   DUMP + 5,10-Methylenetetrahydrofolate -> 7,8-Dihydrofolate + DTMP  (cytosol)
   Genes: WP_014705345.1 or WP_014708204.1

36. DTMP kinase (DTMPK), EC 2.7.4.9
   ATP + DTMP <-> ADP + DTDP  (cytosol)
   Genes: WP_014707194.1

37. Nucleoside-diphosphate kinase (ATP:dTDP) (NDPK4), EC 2.7.4.6
   ATP + DTDP <-> ADP + DTTP  (cytosol)
   Genes: WP_014707719.1

38. Nucleoside triphosphate pyrophosphorylase (dttp) (NTPP7), EC 3.6.1.19
   DTTP + H2O -> DTMP + H+ + Diphosphate  (cytosol)
   Genes: WP_014707075.1

39. 5'-nucleotidase (dTMP) (NTD5), EC 3.1.3.89
   DTMP + H2O -> Phosphate + Thymidine  (cytosol)
   Genes: WP_041354362.1

40. Thymidine kinase (ATP:thymidine) (TMDK1), EC 2.7.1.21
   ATP + Thymidine -> ADP + DTMP + H+  (cytosol)

41. Uridylate kinase (dUMP) (URIDK2r), EC 2.7.4.9
   ATP + DUMP <-> ADP + DUDP  (cytosol)
   Genes: WP_014706342.1

42. Nucleoside-diphosphate kinase (ATP:dUDP) (NDPK6), EC 2.7.4.6
   ATP + DUDP <-> ADP + DUTP  (cytosol)
   Genes: WP_014707719.1

43. Nucleoside-diphosphate kinase (ATP:dCDP) (NDPK7), EC 2.7.4.6
   ATP + DCDP <-> ADP + DCTP  (cytosol)
   Genes: WP_014707719.1

44. Nucleoside triphosphate pyrophosphorylase (dctp) (NTPP3), EC 3.6.1.65
   DCTP + H2O -> DCMP + H+ + Diphosphate  (cytosol)
   Genes: WP_014707075.1

45. Cytidylate kinase (dCMP) (CYTK2), EC 2.7.4.25
   ATP + DCMP <-> ADP + DCDP  (cytosol)
   Genes: WP_014706538.1

46. 5'-nucleotidase (dCMP) (NTD3), EC 3.1.3.89
   DCMP + H2O -> Deoxycytidine + Phosphate  (cytosol)
   Genes: WP_041354362.1

47. Deoxycytidine deaminase (DCYTD), EC 3.5.4.5
   Deoxycytidine + H+ + H2O -> Deoxyuridine + Ammonium  (cytosol)

48. Ribonucleoside-diphosphate reductase (CDP) (RNDR3), EC 1.17.4.1
   CDP + Reduced thioredoxin -> DCDP + H2O + Oxidized thioredoxin  (cytosol)
   Genes: WP_014708059.1 or (WP_014707051.1 and WP_014707052.1)

49. Diguanylate cyclase (DGUNC)
   2 GTP -> 2 Diphosphate + Cyclic diguanosine monophosphate  (cytosol)
   Genes: WP_014706236.1 or WP_014706237.1 or WP_014706429.1 or WP_014706673.1 or WP_014706771.1 or WP_014706927.1 or WP_014707292.1 or WP_014707295.1 or WP_014707668.1 or WP_014707769.1 or WP_014708164.1 or WP_044326384.1 or WP_048480993.1 or WP_089418520.1

50. GTP amine hydrolysis (spontaneous) (GTPHs)
   GTP + H+ + H2O -> Ammonium + XTP  (cytosol)
   Genes: none (spontaneous)

51. Nucleoside triphosphate pyrophosphorylase (xtp) (NTPP11), EC 3.6.1.66
   H2O + XTP -> H+ + Diphosphate + Xanthosine 5'-phosphate  (cytosol)
   Genes: WP_014708193.1

52. 5'-nucleotidase (XMP) (NTD10), EC 3.1.3.5
   H2O + Xanthosine 5'-phosphate -> Phosphate + Xanthosine  (cytosol)
   Genes: WP_041354362.1

53. Guanylate cyclase (GUACYC), EC 4.6.1.2
   GTP -> 3',5'-Cyclic GMP + Diphosphate  (cytosol)
   Genes: WP_014705847.1

54. 3',5'-cyclic-nucleotide phosphodiesterase (PDE4), EC 3.1.4.35
   3',5'-Cyclic GMP + H2O -> GMP + H+  (cytosol)
   Genes: WP_048480970.1

55. Linear diguanylate phosphodiesterase (LDGUNPD)
   H2O + 5-Phosphoguanylyl(3->5)guanosine -> 2 GMP + H+  (cytosol)

56. Malonic semialdehyde reductase (MSAR), EC 1.1.1.298
   H+ + Malonate semialdehyde + NADPH -> 3-Hydroxypropanoate + NADP+  (cytosol)
   Genes: WP_014706368.1

57. Nucleoside-diphosphate kinase (ATP:GDP) (NDPK1), EC 2.7.4.6
   ATP + GDP <-> ADP + GTP  (cytosol)
   Genes: WP_014707719.1

58. Nucleoside-diphosphate kinase (ATP:UDP) (NDPK2), EC 2.7.4.6
   ATP + UDP <-> ADP + UTP  (cytosol)
   Genes: WP_014707719.1

59. Nucleoside triphosphate pyrophosphorylase (utp) (NTPP8), EC 3.6.1.8
   H2O + UTP -> H+ + Diphosphate + UMP  (cytosol)
   Genes: WP_014707075.1

60. Ribonucleoside triphosphate reductase  UTP (RNTR4), EC 1.17.4.2
   Reduced thioredoxin + UTP -> DUTP + H2O + Oxidized thioredoxin  (cytosol)
   Genes: WP_014705689.1 or WP_014708206.1

61. Nicotinate-nucleotide adenylyltransferase (NNATr), EC 2.7.7.18
   ATP + H+ + Nicotinate D-ribonucleotide <-> Deamino-NAD+ + Diphosphate  (cytosol)
   Genes: WP_014706489.1

62. 5'-nucleotidase (CMP) (NTD4), EC 3.1.3.91
   CMP + H2O -> Cytidine + Phosphate  (cytosol)
   Genes: WP_041354362.1

63. 5'-nucleotidase (AMP) (NTD7), EC 3.1.3.5
   AMP + H2O -> Adenosine + Phosphate  (cytosol)
   Genes: WP_041354362.1

64. Adenosine kinase (ADNK1), EC 2.7.1.74
   Adenosine + ATP -> ADP + AMP + H+  (cytosol)
   Genes: WP_014706198.1 or WP_014708121.1

65. Nucleoside triphosphate pyrophosphorylase (gtp) (NTPP2), EC 3.6.1.8
   GTP + H2O -> GMP + H+ + Diphosphate  (cytosol)
   Genes: WP_014705861.1 or WP_014707075.1

66. Nucleoside triphosphate pyrophosphorylase (atp) (NTPP6), EC 3.6.1.8
   ATP + H2O -> AMP + H+ + Diphosphate  (cytosol)
   Genes: WP_014707075.1

67. Ribonucleoside-diphosphate reductase (ADP) (RNDR1), EC 1.17.4.1
   ADP + Reduced thioredoxin -> DADP + H2O + Oxidized thioredoxin  (cytosol)
   Genes: WP_014708059.1 or (WP_014707051.1 and WP_014707052.1)

68. Deoxyadenylate kinase (DADK), EC 2.7.4.3
   ATP + DAMP <-> ADP + DADP  (cytosol)
   Genes: WP_014705280.1 or WP_014708121.1

69. Nucleoside-diphosphate kinase (ATP:dADP) (NDPK8), EC 2.7.4.6
   ATP + DADP <-> ADP + DATP  (cytosol)
   Genes: WP_014707719.1

70. DATP amine hydrolysis (spontaneous) (DATPHs)
   DATP + H+ + H2O -> DITP + Ammonium  (cytosol)
   Genes: none (spontaneous)

71. Nucleoside triphosphate pyrophosphorylase (ditp) (NTPP10), EC 3.6.1.66
   DITP + H2O -> DIMP + H+ + Diphosphate  (cytosol)
   Genes: WP_014707075.1 or WP_014708193.1

72. 5'-nucleotidase (dIMP) (NTD12)
   DIMP + H2O -> Deoxyinosine + Phosphate  (cytosol)
   Genes: WP_041354362.1

73. Nucleoside triphosphate pyrophosphorylase (datp) (NTPP5), EC 3.6.1.19
   DATP + H2O -> DAMP + H+ + Diphosphate  (cytosol)
   Genes: WP_014707075.1

74. 5'-nucleotidase (dAMP) (NTD6), EC 3.1.3.89
   DAMP + H2O -> Deoxyadenosine + Phosphate  (cytosol)
   Genes: WP_041354362.1

75. Ribonucleoside-diphosphate reductase (GDP) (RNDR2), EC 1.17.4.1
   GDP + Reduced thioredoxin -> DGDP + H2O + Oxidized thioredoxin  (cytosol)
   Genes: WP_014708059.1 or (WP_014707051.1 and WP_014707052.1)

76. Deoxyguanylate kinase (dGMP:ATP) (DGK1), EC 2.7.4.8
   ATP + DGMP <-> ADP + DGDP  (cytosol)
   Genes: WP_014708175.1

77. Nucleoside-diphosphate kinase (ATP:dGDP) (NDPK5), EC 2.7.4.6
   ATP + DGDP <-> ADP + DGTP  (cytosol)
   Genes: WP_014707719.1

78. Nucleoside triphosphate pyrophosphorylase (dgtp) (NTPP1), EC 3.6.1.19
   DGTP + H2O -> DGMP + H+ + Diphosphate  (cytosol)
   Genes: WP_014705861.1 or WP_014707075.1

79. 5'-nucleotidase (dGMP) (NTD8), EC 3.1.3.89
   DGMP + H2O -> Deoxyguanosine + Phosphate  (cytosol)
   Genes: WP_041354362.1

80. Ribonucleoside-diphosphate reductase (UDP) (RNDR4), EC 1.17.4.1
   Reduced thioredoxin + UDP -> DUDP + H2O + Oxidized thioredoxin  (cytosol)
   Genes: WP_014708059.1 or (WP_014707051.1 and WP_014707052.1)

81. Ribonucleoside triphosphate reductase  ATP (RNTR1), EC 1.17.4.2
   ATP + Reduced thioredoxin -> DATP + H2O + Oxidized thioredoxin  (cytosol)
   Genes: WP_014705689.1 or WP_014708206.1

82. Ribonucleoside triphosphate reductase  GTP (RNTR2), EC 1.17.4.2
   GTP + Reduced thioredoxin -> DGTP + H2O + Oxidized thioredoxin  (cytosol)
   Genes: WP_014705689.1 or WP_014708206.1